Organism: Homo sapiens
Evidence: text mining, prediction, high-throughput screens or automatic expansion of pathway diagrams; not curated as such by hand

Text-mined or predicted regulation:
- PRKCA (Protein kinase C alpha type) acts on [this gene product] [NetworKIN; PMID 17570479]
- Transcription factors without a cited paper, each regulates transcription of [this gene product]: CEBPA, CTCF, EGR1, ETS1, GATA2, HNF4A, SPI1, STAT1, TFAP2C [PAZAR, DoRothEA confidence D]; HBP1 [ReMap, DoRothEA confidence D]; MITF [JASPAR, PAZAR, DoRothEA confidence C]; USF1, YY1 [ENCODE-proximal]
- Phosphorylation at Thr488 by PRKCA [KEA; PMID 17570479]

Target: GIT2
Identifier: Q14161
Protein name: ARF GTPase-activating protein GIT2